Pathway: C5-Branched dibasic acid metabolism - Pseudomyxococcus flavus
KEGG pathway pfly00660
Organism: Pseudomyxococcus flavus (Prokaryotes > Bacteria > Myxococcota > Pseudomyxococcus)
The steps and any description are KEGG's general ones. This genome's genes are matched to them by orthology.
Only part of this genome's gene assignments is listed here.
Class: Metabolism > Carbohydrate metabolism

## Reactions
- Itaconate <=> Itaconyl-CoA. ATP + Itaconate + CoA <=> ADP + Orthophosphate + Itaconyl-CoA (R02404, EC 6.2.1.5). Catalysed by succinyl-CoA synthetase alpha subunit: sucD (VZL07_33270); succinyl-CoA synthetase beta subunit: sucC (VZL07_33265).
